Heme O biosynthesis in Paenibacillus riograndensis

Class: Porphyrin-containing compound metabolism. Proteins placed by automatic annotation (unreviewed entries).

Sub-pathway: heme O from protoheme
Step 1 of 1: heme o synthase (EC 2.5.1.141). Genes: ctaB (AMQ84_12345, A0A132U1S8)
  heme b + (2E,6E)-farnesyl diphosphate + H2O = Fe(II)-heme o + diphosphate [RHEA:28070]
